FMN biosynthesis in Erwinia billingiae Eb661

Class: Cofactor biosynthesis. Proteins placed by automatic annotation (unreviewed entries).

Sub-pathway: FMN from riboflavin (ATP route)
Step 1 of 1: riboflavin kinase (EC 2.7.1.26); FAD synthase (EC 2.7.7.2). Genes: ribF (EbC_06730, D8MMZ7)
  riboflavin + ATP = FMN + ADP + H(+) [RHEA:14357]
  FMN + ATP + H(+) = FAD + diphosphate [RHEA:17237]
